Protein modification > lipidation > glycophosphatidylinositol (GPI) anchor addition > GPI pre-assembly > mannosyltransferase-I complex > alpha-1,4-mannosyltransferase component PIG-M
Miscanthus sinensis, MapMan bin assignment (PLAZA 5.0)

Identifier: 18.3.4.1.3.1
Parent bin: Protein modification > lipidation > glycophosphatidylinositol (GPI) anchor addition > GPI pre-assembly > mannosyltransferase-I complex

Genes assigned to this bin (2):
- Misin04G124900
- Misin03G122600
